Carnitine biosynthesis in Lepidopterella palustris CBS 459.81

Class: Amine and polyamine biosynthesis. Proteins placed by automatic annotation (unreviewed entries).

Member: trimethyllysine dioxygenase (EC 1.14.11.8). Genes: K432DRAFT_414729 (A0A8E2EGG1)
  N(6),N(6),N(6)-trimethyl-L-lysine + 2-oxoglutarate + O2 = (3S)-3-hydroxy-N(6),N(6),N(6)-trimethyl-L-lysine + succinate + CO2 [RHEA:14181]
